Organism: Helianthus annuus
Source: MapMan bin assignment (PLAZA 5.0)

Genes assigned to this bin (3):
- HanXRQChr03g0087211
- HanXRQChr16g0511351
- HanXRQChr17g0569601

MapMan bin: Protein biosynthesis > aminoacyl-tRNA synthetase activities > cysteine-tRNA ligase
Identifier: 17.2.5
Parent bin: Protein biosynthesis > aminoacyl-tRNA synthetase activities
